Organism: Agromyces hippuratus. Proteins placed by automatic annotation (unreviewed entries).

Member: glycerol-3-phosphate dehydrogenase [NAD(P)(+)] (EC 1.1.1.94); glycerol-3-phosphate dehydrogenase (NAD(+)) (EC 1.1.1.8). Genes: gpsA (BJY17_001120, A0A852WWQ4)
  sn-glycerol 3-phosphate + NAD(+) = dihydroxyacetone phosphate + NADH + H(+) [RHEA:11092]
  sn-glycerol 3-phosphate + NADP(+) = dihydroxyacetone phosphate + NADPH + H(+) [RHEA:11096]

Pathway: glycerophospholipid metabolism (membrane lipid metabolism) in Agromyces hippuratus.
